Type VI secretion system in Klebsiella pneumoniae sub pneumoniae MGH 78578 ATCC 700721

Genome GCF_000016305.1 (Gammaproteobacteria); 14 of 25 orthologous groups present.

- TssA, Type VI secretion system cap component TssA/VasJ/EvfE, contains ImpA_N domain (COG3515): KPN_RS07190 (WP_015958257.1, 532 aa), KPN_RS12105 (WP_015958620.1, 471 aa)
- TssB, Type VI secretion system sheath component TssB/VipA/Hcp2 (COG3516): KPN_RS07110 (WP_004176434.1, 163 aa)
- TssC, Type VI secretion system sheath component TssC/VipB (COG3517): KPN_RS07115 (WP_004190552.1, 514 aa)
- TssD, Type VI secretion system tube protein TssD/Hcp (COG3157): KPN_RS08835 (WP_002904614.1, 160 aa), KPN_RS15225 (WP_020317242.1, 159 aa), KPN_RS16570 (WP_015958886.1, 160 aa)
- TssE, Type VI secretion system baseplate component TssE (COG3518): KPN_RS12110 (WP_023317007.1, 147 aa), KPN_RS17070 (WP_004181152.1, 141 aa)
- TssF, Type VI secretion system baseplate component TssF/VasA (COG3519): KPN_RS07210 (WP_004892596.1, 584 aa), KPN_RS12125 (WP_004148784.1, 587 aa), KPN_RS17055 (WP_015958911.1, 586 aa)
- TssG, Type VI secretion system baseplate component TssG (COG3520): KPN_RS07215 (WP_020802304.1, 361 aa), KPN_RS12120 (WP_072159832.1, 338 aa), KPN_RS17060 (WP_015958912.1, 360 aa)
- TssI, Type VI secretion system spike component VgrG/TssI (COG3501): KPN_RS07145 (WP_015958246.1, 839 aa), KPN_RS12240 (WP_015958636.1, 828 aa), KPN_RS17000 (WP_015958904.1, 851 aa)
- TssJ, Type VI secretion system outer membrane lipoprotein TssJ/VasD/EvfM/SciN (COG3521): KPN_RS07220 (WP_004176417.1, 180 aa), KPN_RS12115 (WP_004175532.1, 178 aa), KPN_RS17065 (WP_004181151.1, 177 aa)
- TssK, Type VI secretion system baseplate component TssK/ImpJ/VasE (COG3522): KPN_RS07120 (WP_015958243.1, 447 aa), KPN_RS12255 (WP_016947153.1, 446 aa), KPN_RS16985 (WP_004142901.1, 446 aa)
- TssL, Type VI secretion system membrane component TssL/VasF/DotU (COG3455): KPN_RS07125 (WP_004176431.1, 229 aa), KPN_RS12250 (WP_032421529.1, 217 aa), KPN_RS16990 (WP_009485626.1, 221 aa)
- TssM, Type VI secretion system membrane component TssM/ImcF/VasK (COG3523): KPN_RS07185 (WP_227499445.1, 1167 aa), KPN_RS12130 (WP_015958622.1, 1136 aa), KPN_RS17025 (WP_009485633.1, 1121 aa)
- PAAR, Type VI secretion system tip component, contains N-terminal Pro-Ala-Ala-Arg (PAAR) domain (COG4104): KPN_RS06770 (WP_004190748.1, 168 aa), KPN_RS09650 (WP_041937634.1, 624 aa), KPN_RS12140 (WP_015958624.1, 88 aa), KPN_RS17035 (WP_009485635.1, 86 aa), KPN_RS24360 (WP_009484466.1, 411 aa), KPN_RS24365 (WP_009484465.1, 158 aa)
- VasL, Type VI secretion system-associated protein VasL/EvfB (COG6041): KPN_RS12105 (WP_015958620.1, 471 aa)
Not found in this genome: TssN (COG6047), TssO (COG6048), Fha1 (COG3456), TagF (COG3913), TagJ (COG4455), TagO (COG6040), Tai4 (COG6045), Tsi6 (COG6042), Tsi6 (COG6043), TsiV (COG6046), Tae4 (COG6044)
